# "Co-factor and vitamine metabolism > folate and vitamine K > vitamine K > 2-phytyl-1,4-naphthoquinone methyltransferase

Organism: Chlamydomonas reinhardtii
Source: MapMan bin assignment (MapMan 3, JGI v5.5)

"Co-factor and vitamine metabolism > folate and vitamine K > vitamine K > 2-phytyl-1,4-naphthoquinone methyltransferase > PHYLLO;Co-factor and vitamine metabolism (1):
- CHLRE_16g659050v5 (uncharacterized protein)

Identifier: 18.5.2.8
Parent bin: "Co-factor and vitamine metabolism > folate and vitamine K > vitamine K
Child terms with annotated genes: "Co-factor and vitamine metabolism > folate and vitamine K > vitamine K > 2-phytyl-1,4-naphthoquinone methyltransferase > PHYLLO;Co-factor and vitamine metabolism (1)
